A KEGG organism pathway
Organism: Brettanomyces bruxellensis (Eukaryotes > Fungi > Ascomycetes > Pichiomycetes)
Genes are placed on KEGG's reference pathway by orthology. The organism may not use every step.

Reactions:
  Malonyl-[acp] methyl ester => 3-Ketoglutaryl-[acp] methyl ester. Malonyl-[acp] methyl ester + Malonyl-[acyl-carrier protein] <=> 3-Ketoglutaryl-[acp] methyl ester + CO2 + Acyl-carrier protein (R10115, EC 2.3.1.179). Catalysed by 3-oxoacyl-[acyl-carrier-protein] synthase II: BRETT_003965.
  3-Ketoglutaryl-[acp] methyl ester => 3-Hydroxyglutaryl-[acp] methyl ester. 3-Ketoglutaryl-[acp] methyl ester + NADPH + H+ <=> 3-Hydroxyglutaryl-[acp] methyl ester + NADP+ (R10116, EC 1.1.1.100). Catalysed by 3-oxoacyl-[acyl-carrier protein] reductase: BRETT_000239.
  Glutaryl-[acp] methyl ester => 3-Ketopimeloyl-[acp] methyl ester. Glutaryl-[acp] methyl ester + Malonyl-[acyl-carrier protein] <=> 3-Ketopimeloyl-[acp] methyl ester + CO2 + Acyl-carrier protein (R10119, EC 2.3.1.179). Catalysed by 3-oxoacyl-[acyl-carrier-protein] synthase II: BRETT_003965.
  3-Ketopimeloyl-[acp] methyl ester => 3-Hydroxypimeloyl-[acp] methyl ester. 3-Ketopimeloyl-[acp] methyl ester + NADPH + H+ <=> 3-Hydroxypimeloyl-[acp] methyl ester + NADP+ (R10120, EC 1.1.1.100). Catalysed by 3-oxoacyl-[acyl-carrier protein] reductase: BRETT_000239.
  Dethiobiotin => Biotin. Dethiobiotin + Sulfur donor + 2 S-Adenosyl-L-methionine + 2 e- + 2 H+ <=> Biotin + 2 L-Methionine + 2 5'-Deoxyadenosine (R01078, EC 2.8.1.6). Catalysed by biotin synthase: BRETT_005004.
  Biotin => Biotinyl-5'-AMP. ATP + Biotin <=> Diphosphate + Biotinyl-5'-AMP (R01074, EC 6.3.4.10, 6.3.4.11, 6.3.4.15, 6.3.4.9). Catalysed by biotin---protein ligase: BRETT_005194.
  Biotinyl-5'-AMP => Holo-[carboxylase]. Biotinyl-5'-AMP + Apo-[carboxylase] <=> AMP + Holo-[carboxylase] (R05145, EC 6.3.4.10, 6.3.4.11, 6.3.4.15, 6.3.4.9). Catalysed by biotin---protein ligase: BRETT_005194.

The pathway described above: Biotin metabolism - Brettanomyces bruxellensis
KEGG pathway bbrx00780
Class: Metabolism > Metabolism of cofactors and vitamins
